EMBL GEMs Prochlorococcus marinus str MIT 9515: Reactions with no subsystem
Organism: Prochlorococcus marinus str MIT 9515
10 reactions and 8 genes.

1. Oxygen Independent coproporphyrinogen-III oxidase (CPPPGOAN2_1)
   2 S-Adenosyl-L-methionine + Coproporphyrinogen III + 2 NADPH + 2 Ferredoxin (oxidized form 4:2) -> 2 CO2 + 2 5'-Deoxyadenosine + 2 H+ + 2 L-Methionine + 2 NADP+ + Protoporphyrinogen IX + 2 Ferredoxin (reduced form 4:2)  (cytosol)
   Genes: WP_011820770.1

2. Biomass reaction (Growth)
   0.000215957 10-Formyltetrahydrofolate + 0.497466 L-Alanine + 0.000215957 S-Adenosyl-L-methionine + 0.286451 L-Arginine + 0.233442 L-Asparagine + 0.233442 L-Aspartate + 52.4155 ATP + 0.00504062 Calcium + 0.00504062 Chloride + 0.000557809 CoA + 9.68419e-05 Co2+ + 0.129292 CTP + 0.000686609 Cu2+ + 0.0886878 L-Cysteine + 0.0253397 DATP + 0.0261638 DCTP + 0.0261638 DGTP + 0.0253397 DTTP + 0.000215957 FAD + 0.00650293 Fe2+ + 0.00756142 Fe3+ + 0.254849 L-Glutamine + 0.254849 L-Glutamate + 0.59329 Glycine + 0.208303 GTP + 47.0666 H2O + 0.0917461 L-Histidine + 0.281354 L-Isoleucine + 0.189029 Potassium + 0.436303 L-Leucine + 0.332324 L-Lysine + 0.148832 L-Methionine + 0.00840103 Magnesium + 0.000215957 5,10-Methylenetetrahydrofolate + 0.000669178 Mn2+ + 9.68419e-05 Menaquinol 8 + 0.00177318 NAD+ + 0.000432883 NADP+ + 0.179414 L-Phenylalanine + 0.214074 L-Proline + 0.000215957 Pyridoxal 5'-phosphate + 0.000215957 Riboflavin + 0.208977 L-Serine + 0.004201 Sulfate + 0.000215957 5,6,7,8-Tetrahydrofolate + 0.000215957 Thiamine diphosphate + 0.245675 L-Threonine + 0.0550478 L-Tryptophan + 0.133541 L-Tyrosine + 0.0968419 Undecaprenyl-diphospho-N-acetylmuramoyl-(N-acetylglucosamine)-L-ala-D-glu-meso-2,6-diaminopimeloyl-D-ala-D-ala + 0.139553 UTP + 0.409798 L-Valine + 0.000330231 Zinc -> 52.2462 ADP + 52.2462 H+ + 52.242 Phosphate + 0.749462 Diphosphate  (cytosol)

3. Cystathionine b synthase (CYSTS_2)
   L-Homocysteine + L-Serine -> H2O + L Cystathionine  (cytosol)

4. Cystathionine g lyase (CYSTGL_1)
   H2O + L Cystathionine -> 2-Oxobutanoate + L-Cysteine + Ammonium  (cytosol)
   Genes: WP_011819787.1

5. Cysteine lyase (nadph) (CYSLY3)
   L-Cysteine + H+ + NADPH -> L-Alanine + Hydrogen sulfide + NADP+  (cytosol)
   Genes: WP_011819793.1

6. Glutaredoxin reductase (GRXR), EC 1.8.4.2
   Glutaredoxin (oxidized) + 2 Reduced glutathione -> Glutaredoxin (reduced) + Oxidized glutathione  (cytosol)
   Genes: WP_011819531.1 or WP_011820509.1

7. Glutathione peroxidase (GTHPe_1)
   Oxidized glutathione + 2 H2O <-> 2 Reduced glutathione + Hydrogen peroxide  (extracellular space)
   Genes: WP_011820398.1

8. IMP cyclohydrolase (ICH), EC 3.5.4.10
   5-Formamido-1-(5-phospho-D-ribosyl)imidazole-4-carboxamide -> H2O + IMP  (cytosol)
   Genes: WP_011819618.1

9. Acetohydroxy acid isomeroreductase (KARA1i), EC 1.1.1.86
   (S)-2-Acetolactate + H+ + NADPH -> (R)-2,3-Dihydroxy-3-methylbutanoate + NADP+  (cytosol)
   Genes: WP_011820780.1

10. Nicotinate phosphoribosyltransferase (NCTPPRT)
   Nicotinate D-ribonucleotide + Diphosphate <-> H+ + Nicotinate + 5-Phospho-alpha-D-ribose 1-diphosphate  (cytosol)

Genes: WP_011820770.1, WP_011819793.1, WP_011819787.1, WP_011819531.1, WP_011820509.1, WP_011820398.1, WP_011819618.1, WP_011820780.1